A KEGG organism pathway
Organism: Kaistia sp. 32K (Prokaryotes > Bacteria > Alphaproteobacteria > Kaistia)
Derived from the reference map by orthology, which does not show that the pathway is active here.

[Reactions]
* L-Tyrosine <=> 3-(4-Hydroxyphenyl)pyruvate. L-Tyrosine + 2-Oxoglutarate <=> 3-(4-Hydroxyphenyl)pyruvate + L-Glutamate (R00734, EC 2.6.1.1, 2.6.1.9). Catalysed by aspartate aminotransferase: aatA (K32_31940), K32_38870; histidinol-phosphate aminotransferase: hisC (K32_39640).
* Prephenate => 3-(4-Hydroxyphenyl)pyruvate. Prephenate + NAD+ <=> 3-(4-Hydroxyphenyl)pyruvate + CO2 + NADH + H+ (R01728, EC 1.3.1.12). Catalysed by cyclohexadieny/prephenate dehydrogenase: K32_39630.

Name of this pathway: Novobiocin biosynthesis - Kaistia sp. 32K
KEGG pathway kai00401
Class: Metabolism > Biosynthesis of other secondary metabolites
